# Glyoxylate and dicarboxylate metabolism - Sardina pilchardus (sardine)
KEGG pathway spil00630
Organism: Sardina pilchardus (sardine) (Eukaryotes > Animals > Fishes > other Teleostei)
Projected from a reference pathway through KEGG orthologs, so not all of it need apply to this organism.
Class: Metabolism > Carbohydrate metabolism

Propanoyl-CoA metabolism, propanoyl-CoA => succinyl-CoA (module M00741, complete in this genome):
(1) Propanoyl-CoA => (S)-Methylmalonyl-CoA. ATP + Propanoyl-CoA + HCO3- <=> ADP + Orthophosphate + (S)-Methylmalonyl-CoA (R01859, EC 6.4.1.3). Catalysed by propionyl-CoA carboxylase alpha subunit: pcca (134070944); propionyl-CoA carboxylase beta subunit: pccb (134069550).
(2) (S)-Methylmalonyl-CoA => (R)-Methylmalonyl-CoA. (R)-Methylmalonyl-CoA <=> (S)-Methylmalonyl-CoA (R02765, EC 5.1.99.1). Catalysed by methylmalonyl-CoA/ethylmalonyl-CoA epimerase: mcee (134069308).
(3) (R)-Methylmalonyl-CoA <=> Succinyl-CoA (R00833, EC 5.4.99.2). Catalysed by methylmalonyl-CoA mutase: mmut (134097353).

Photorespiration (module M00532, partly present):
(1) D-Ribulose 1,5-bisphosphate => 2-Phosphoglycolate + 3-Phospho-D-glycerate. Reaction R03140. No gene is listed for this step.
(2) 2-Phosphoglycolate => Glycolate. 2-Phosphoglycolate + H2O <=> Glycolate + Orthophosphate (R01334, EC 3.1.3.18). Catalysed by phosphoglycolate phosphatase: pgp (134070425).
(3) Glycolate + Oxygen <=> Glyoxylate + Hydrogen peroxide (R00475, EC 1.1.3.15). Catalysed by (S)-2-hydroxy-acid oxidase: hao1 (134068020), hao2 (134078494).
(4) Hydrogen peroxide => Oxygen. 2 Hydrogen peroxide <=> Oxygen + 2 H2O (R00009, EC 1.11.1.6). Catalysed by catalase: cat (134093624).
(5) From the product of step 3: Glyoxylate + L-Glutamate => 2-Oxoglutarate + Glycine. Glycine + 2-Oxoglutarate <=> Glyoxylate + L-Glutamate (R00372, EC 2.6.1.44). Catalysed by alanine-glyoxylate transaminase / (R)-3-amino-2-methylpropionate-pyruvate transaminase: agxt2 (134100508); alanine-glyoxylate transaminase / serine-glyoxylate transaminase / serine-pyruvate transaminase: agxta (134058307), agxtb (134098483).
Alternative to step 5: Glyoxylate => Glycine. L-Alanine + Glyoxylate <=> Pyruvate + Glycine (R00369, EC 2.6.1.44). Catalysed by alanine-glyoxylate transaminase / (R)-3-amino-2-methylpropionate-pyruvate transaminase: agxt2; alanine-glyoxylate transaminase / serine-glyoxylate transaminase / serine-pyruvate transaminase: agxta, agxtb.
(6) Glycine => L-Serine. 5,10-Methylenetetrahydrofolate + Glycine + H2O <=> Tetrahydrofolate + L-Serine (R00945, EC 2.1.2.1). Catalysed by glycine hydroxymethyltransferase: shmt1 (134076354), shmt2 (134092780).
(7) L-Serine + Glyoxylate <=> Hydroxypyruvate + Glycine (R00588, EC 2.6.1.45). Catalysed by alanine-glyoxylate transaminase / serine-glyoxylate transaminase / serine-pyruvate transaminase: agxta, agxtb.
(8) Hydroxypyruvate => D-Glycerate. D-Glycerate + NAD+ <=> Hydroxypyruvate + NADH + H+ (R01388, EC 1.1.1.81). Catalysed by glyoxylate/hydroxypyruvate reductase: grhprb (134060357), grhpra (134095349). Alternatively: D-Glycerate + NADP+ <=> Hydroxypyruvate + NADPH + H+ (R01392, EC 1.1.1.79, 1.1.1.81). Catalysed by glyoxylate/hydroxypyruvate reductase: grhprb, grhpra.
(9) D-Glycerate => 3-Phospho-D-glycerate. Reaction R01514. No gene is listed for this step.
(10) From the product of step 7: Glycine => Ammonia. Glycine + Tetrahydrofolate + NAD+ <=> 5,10-Methylenetetrahydrofolate + Ammonia + CO2 + NADH + H+ (R01221, EC 1.4.1.27). Catalysed by glycine cleavage system P protein (glycine dehydrogenase): gldc (134089327); dihydrolipoyl dehydrogenase: 134061784, dldh (134094700); glycine cleavage system T protein (aminomethyltransferase): amt (134087536); glycine cleavage system H protein: gcsha (134094118), gcshb (134095191).

Further reactions:
Acetyl-CoA => Acetoacetyl-CoA. 2 Acetyl-CoA <=> CoA + Acetoacetyl-CoA (R00238, EC 2.3.1.9). Catalysed by acetyl-CoA C-acetyltransferase: acat1 (134080161), acat2 (134097932).
(2S)-Ethylmalonyl-CoA <=> (2R)-Ethylmalonyl-CoA (R09979, EC 5.1.99.1). Catalysed by methylmalonyl-CoA/ethylmalonyl-CoA epimerase: mcee.
Citrate <=> cis-Aconitate. Citrate <=> cis-Aconitate + H2O (R01325, EC 4.2.1.3). Catalysed by aconitate hydratase: aco1 (134060376), aco2 (134069621), 134076643.
cis-Aconitate <=> Isocitrate. Isocitrate <=> cis-Aconitate + H2O (R01900, EC 4.2.1.3). Catalysed by aconitate hydratase: aco1, aco2, 134076643.
(S)-Malate <=> Oxaloacetate. (S)-Malate + NAD+ <=> Oxaloacetate + NADH + H+ (R00342, EC 1.1.1.37). Catalysed by malate dehydrogenase: mdh1ab (134064331), mdh1aa (134088231); malate dehydrogenase: mdh2 (134080653).
Glycolate <=> Glyoxylate. Glycolate + NADP+ <=> Glyoxylate + NADPH + H+ (R00465, EC 1.1.1.79). Catalysed by glyoxylate/hydroxypyruvate reductase: grhprb, grhpra.
Hydroxypyruvate <=> 2-Hydroxy-3-oxopropanoate (R01394, EC 5.3.1.22). Catalysed by hydroxypyruvate isomerase: hyi (134102545).
D-Glycerate => 2-Phospho-D-glycerate. D-Glycerate + ATP <=> 2-Phospho-D-glycerate + ADP (R08572, EC 2.7.1.165). Catalysed by glycerate 2-kinase: glyctk (134093017).
Acetate => Acetyl-CoA. ATP + Acetate + CoA <=> AMP + Diphosphate + Acetyl-CoA (R00235, EC 6.2.1.1). Catalysed by acetyl-CoA synthetase: acss1 (134063686), acss2l (134063745), acss2 (134087410).
4-Hydroxy-2-oxoglutarate <=> Pyruvate + Glyoxylate (R00470, EC 4.1.3.16). Catalysed by 4-hydroxy-2-oxoglutarate aldolase: hoga1 (134101823).
N-Formylderivatives => Formate. L-Formylkynurenine + H2O <=> Formate + L-Kynurenine (R01959, EC 3.5.1.9). Catalysed by arylformamidase: afmid (134101877).

Modules complete in this genome:
Propanoyl-CoA metabolism, propanoyl-CoA => succinyl-CoA (M00741)
Glycine cleavage system (M00621)
